Energy Metabolism in Ottowia thiooxydans DSM 14619
Subsystem of EMBL GEMs Ottowia thiooxydans DSM 14619, a genome-scale metabolic model of Ottowia thiooxydans DSM 14619. It holds 4 reactions and 3 genes.
The model file names no subsystems; reactions are grouped by the subsystem or pathway that their identifiers have in BiGG, VMH, KEGG or MetaCyc, so a group may be only a fragment of its pathway.

1. NADH dehydrogenase (NADHDH)
   3 H+ [cytosol] + NADH [cytosol] + Ubiquinone [cytosol] -> NAD+ [cytosol] + 2 H+ [extracellular space] + Ubiquinol [cytosol]
   Genes: WP_028600806.1

2. Cytochrome-c oxidase (2 protons translocated) periplasm (CYOO2pp), EC 1.9.3.1
   4 H+ [cytosol] + 0.5 O2 [cytosol] + 2 Ferrocytochrome C [cytosol] -> H2O [cytosol] + 2 H+ [periplasm] + 2 Ferricytochrome c [cytosol]

3. Cytochrome b Cytochrome c electron transfer (CYTBCYTC)
   Ferrocytochrome c C42H53FeN8O6S2 + Ferricytochrome c <-> Ferricytochrome b + Ferrocytochrome C  (cytosol)
   Genes: WP_028602769.1

4. Cytochrome b Menaquinone oxidoreductase (CYTBMQOR2pp)
   Menaquinol 8 [cytosol] + 2 Ferricytochrome b [cytosol] -> Menaquinone 8 [cytosol] + 2 H+ [periplasm] + 2 Ferrocytochrome c C42H53FeN8O6S2 [cytosol]
   Genes: WP_051237635.1